One subsystem of EMBL GEMs Pelagirhabdus alkalitolerans S5, a genome-scale metabolic model of Pelagirhabdus alkalitolerans S5: 3 reactions and 2 genes.
The model file names no subsystems; reactions are grouped by the subsystem or pathway that their identifiers have in BiGG, VMH, KEGG or MetaCyc, so a group may be only a fragment of its pathway.

reaction | equation | compartment | EC | gene rule | PMID
L-2,3,4,5-tetrahydrodipicolinate N2-acetyltransferase | Acetyl-CoA + H2O + 2,3,4,5-Tetrahydrodipicolinate → CoA + N-Acetyl-L-2-amino-6-oxopimelate | cytosol | 2.3.1.89 | WP_090797141.1 | -
E N-acetyl-L,L-diaminopimelate aminotransferase | L-Glutamate + N-Acetyl-L-2-amino-6-oxopimelate ⇌ 2-Oxoglutarate + N6-Acetyl-LL-2,6-diaminoheptanedioate | cytosol | 2.6.1.- | WP_090791983.1 | -
N-acetyl-L,L-diaminopimelate deacetylase | H2O + N6-Acetyl-LL-2,6-diaminoheptanedioate ⇌ LL-2,6-Diaminoheptanedioate + Acetate | cytosol | 3.5.1.47 | - | -

Genes: WP_090791983.1, WP_090797141.1

Subsystem: Lysine biosynthesis